Ligases: forming carbon-carbon bonds (EC 6.4) in the metabolic network seed_Seed269799_3 of Geobacter metallireducens (strain ATCC 53774 / DSM 7210 / GS-15)

- Pyruvate:carbon-dioxide ligase (ADP-forming) (rxn00250): hydrogencarbonate + ATP + pyruvate <=> ADP + H(+) + oxaloacetate + phosphate [cytoplasm]. Genes: peg.880. EC 6.4.1.1
- Acetyl-CoA:carbon-dioxide ligase (ADP-forming) (rxn06673): acetyl-CoA + Carboxybiotin-carboxyl-carrier protein <=> malonyl-CoA + Holo-[carboxylase] [cytoplasm]. Genes: peg.1783 and peg.2644. EC 6.4.1.2
- Propanoyl-CoA:carbon-dioxide ligase (ADP-forming) (rxn01355): hydrogencarbonate + propanoyl-CoA + ATP => (S)-methylmalonyl-CoA + ADP + H(+) + phosphate [cytoplasm]. Genes: peg.2483 and peg.2484. EC 6.4.1.3
- 3-Methylcrotonoyl-CoA:carbon-dioxide ligase (ADP-forming) (rxn02889): hydrogencarbonate + 3-methylbut-2-enoyl-CoA + ATP <=> ADP + 3-methyl-(2E)-glutaconyl-CoA + H(+) + phosphate [cytoplasm]. Genes: peg.3266 and peg.3268. EC 6.4.1.4
